A KEGG organism pathway
Organism: Salipiger abyssi (Prokaryotes > Bacteria > Alphaproteobacteria > Salipiger)
Derived from the reference map by orthology, which does not show that the pathway is active here.

Reaction sequence 1
Step 1: Uracil <=> 5,6-Dihydrouracil. 5,6-Dihydrouracil + NAD+ <=> Uracil + NADH + H+ (R00977, EC 1.3.1.1). Catalysed by dihydropyrimidine dehydrogenase (NAD+) subunit PreT: Ga0080574_TMP2749; dihydropyrimidine dehydrogenase (NAD+) subunit PreA: Ga0080574_TMP2750.
Step 2: 5,6-Dihydrouracil <=> 3-Ureidopropionate. 5,6-Dihydrouracil + H2O <=> 3-Ureidopropionate (R02269, EC 3.5.2.2). Catalysed by dihydropyrimidinase: Ga0080574_TMP2755.
Step 3: 3-Ureidopropionate <=> beta-Alanine. 3-Ureidopropionate + H2O <=> beta-Alanine + CO2 + Ammonia (R00905, EC 3.5.1.6). Catalysed by beta-ureidopropionase / N-carbamoyl-L-amino-acid hydrolase: Ga0080574_TMP1773, Ga0080574_TMP2753.
Step 4: New starting compound: Thymine => (R)-5,6-Dihydrothymine. (R)-5,6-Dihydrothymine + NAD+ <=> Thymine + NADH + H+ (R11026, EC 1.3.1.1). Catalysed by dihydropyrimidine dehydrogenase (NAD+) subunit PreT: Ga0080574_TMP2749; dihydropyrimidine dehydrogenase (NAD+) subunit PreA: Ga0080574_TMP2750.
Step 5: (R)-5,6-Dihydrothymine => (R)-3-Ureidoisobutyrate. (R)-5,6-Dihydrothymine + H2O <=> (R)-3-Ureidoisobutyrate (R03055, EC 3.5.2.2). Catalysed by dihydropyrimidinase: Ga0080574_TMP2755.
Step 6: (R)-3-Ureidoisobutyrate => (R)-3-Amino-2-methylpropanoate. (R)-3-Ureidoisobutyrate + H2O <=> (R)-3-Amino-2-methylpropanoate + CO2 + Ammonia (R04666, EC 3.5.1.6). Catalysed by beta-ureidopropionase / N-carbamoyl-L-amino-acid hydrolase: Ga0080574_TMP1773, Ga0080574_TMP2753.

Further reactions
- Propenoyl-CoA <=> 3-Hydroxypropionyl-CoA. 3-Hydroxypropionyl-CoA <=> Propenoyl-CoA + H2O (R03045, EC 4.2.1.17). Catalysed by 3-hydroxyacyl-CoA dehydrogenase / enoyl-CoA hydratase / 3-hydroxybutyryl-CoA epimerase: Ga0080574_TMP3734.
- 3-Oxopropanoate => Acetyl-CoA. 3-Oxopropanoate + CoA + NAD+ <=> Acetyl-CoA + CO2 + NADH + H+ (R00705, EC 1.2.1.18, 1.2.1.27). Catalysed by malonate-semialdehyde dehydrogenase (acetylating) / methylmalonate-semialdehyde dehydrogenase: Ga0080574_TMP4072.
- 3-Oxopropanoate => Acetyl-CoA. 3-Oxopropanoate + CoA + NADP+ <=> Acetyl-CoA + CO2 + NADPH + H+ (R00706, EC 1.2.1.18). Catalysed by malonate-semialdehyde dehydrogenase (acetylating) / methylmalonate-semialdehyde dehydrogenase: Ga0080574_TMP4072.
- beta-Alanine <=> 3-Oxopropanoate. beta-Alanine + 2-Oxoglutarate <=> 3-Oxopropanoate + L-Glutamate (R00908, EC 2.6.1.19). Catalysed by 4-aminobutyrate aminotransferase: Ga0080574_TMP440.
- beta-Alanine => Pantothenate. ATP + (R)-Pantoate + beta-Alanine <=> AMP + Diphosphate + Pantothenate (R02473, EC 6.3.2.1). Catalysed by pantoate--beta-alanine ligase: Ga0080574_TMP2841.
- Malonyl-CoA => Acetyl-CoA. Malonyl-CoA <=> Acetyl-CoA + CO2 (R00233, EC 4.1.1.9). Catalysed by malonyl-CoA decarboxylase: Ga0080574_TMP3434.
- 3-Aminopropanal => beta-Alanine. 3-Aminopropanal + NAD+ + H2O <=> beta-Alanine + NADH + H+ (R00904, EC 1.2.1.3). Catalysed by aldehyde dehydrogenase (NAD+): Ga0080574_TMP1244, Ga0080574_TMP2900, Ga0080574_TMP2929, Ga0080574_TMP460, Ga0080574_TMP4962, Ga0080574_TMP4994.
- 4-Aminobutyraldehyde => 4-Aminobutanoate. 4-Aminobutyraldehyde + NAD+ + H2O <=> 4-Aminobutanoate + NADH + H+ (R02549, EC 1.2.1.3). Catalysed by aldehyde dehydrogenase (NAD+): Ga0080574_TMP1244, Ga0080574_TMP2900, Ga0080574_TMP2929, Ga0080574_TMP460, Ga0080574_TMP4962, Ga0080574_TMP4994.

Compounds on the reference map, across all species
Acetyl-CoA; L-Aspartate; Malonyl-CoA; beta-Alanine; Propanoyl-CoA; Uracil; L-Histidine; 3-Oxopropanoate; Spermidine; 4-Aminobutanoate; Malonate; Carnosine; 5,6-Dihydrouracil; 4-Aminobutyraldehyde; Spermine; Propynoate; Pantothenate; Propenoyl-CoA; 1,3-Diaminopropane; 3-Hydroxypropanoate; N-Acetyl-beta-alanine; beta-Alanyl-N(pi)-methyl-L-histidine; beta-Alanyl-CoA; 3-Ureidopropionate; D-4'-Phosphopantothenate; Quinolinate; beta-Alanyl-L-arginine; beta-Alanyl-L-lysine; 3-Aminopropanal; 3-Hydroxypropionyl-CoA; beta-Nitropropanoate; 3-Aminopropiononitrile

The pathway described above: beta-Alanine metabolism - Salipiger abyssi
KEGG pathway paby00410
Class: Metabolism > Metabolism of other amino acids

Modules complete in this genome
- Pyrimidine degradation, uracil => beta-alanine, thymine => 3-aminoisobutanoate (M00046)

Related pathways
- Fatty acid biosynthesis; Pyrimidine metabolism; Alanine, aspartate and glutamate metabolism; Arginine and proline metabolism; Cyanoamino acid metabolism; Propanoate metabolism; Pantothenate and CoA biosynthesis
